DNA damage response > DNA repair polymerase activities > DNA polymerase lambda (POLL)
Populus trichocarpa, MapMan bin assignment (PLAZA 5.0)

Identifier: 14.2.4
Parent bin: DNA damage response > DNA repair polymerase activities

Genes assigned to this bin (1):
- LOC7459057 (DNA polymerase lambda)
